Organism: Zobellia galactanivorans DsiJT, genome GCF_000973105.1 (Bacteroidota); 9 of 12 orthologous groups of one pathway present.

- AtpA, FoF1-type ATP synthase, alpha subunit (COG0056; EC 7.1.2.2): ZOBGAL_RS08450 (WP_013993142.1, 526 aa), ZOBGAL_RS18260 (WP_013995206.1, 509 aa)
  ATP + H2O + 4 H(+)(in) = ADP + phosphate + 5 H(+)(out)
- AtpD, FoF1-type ATP synthase, beta subunit (COG0055; EC 7.1.2.2): ZOBGAL_RS06665 (WP_013992770.1, 502 aa), ZOBGAL_RS18225 (WP_013995199.1, 492 aa)
  ATP + H2O + 4 H(+)(in) = ADP + phosphate + 5 H(+)(out)
- AtpG, FoF1-type ATP synthase, gamma subunit (COG0224; EC 7.1.2.2): ZOBGAL_RS08455 (WP_013993143.1, 286 aa), ZOBGAL_RS18265 (WP_013995207.1, 301 aa)
  ATP + H2O + 4 H(+)(in) = ADP + phosphate + 5 H(+)(out)
- AtpH, FoF1-type ATP synthase, delta subunit (COG0712; EC 7.1.2.2): ZOBGAL_RS08445 (WP_013993141.1, 179 aa)
  ATP + H2O + 4 H(+)(in) = ADP + phosphate + 5 H(+)(out)
- AtpC, FoF1-type ATP synthase, epsilon subunit (COG0355; EC 7.1.2.2): ZOBGAL_RS06660 (WP_013992769.1, 92 aa), ZOBGAL_RS18230 (WP_013995200.1, 129 aa)
  ATP + H2O + 4 H(+)(in) = ADP + phosphate + 5 H(+)(out)
- AtpB, FoF1-type ATP synthase, membrane subunit a (COG0356; EC 7.1.2.2): ZOBGAL_RS08430 (WP_013993138.1, 386 aa), ZOBGAL_RS18245 (WP_013995203.1, 242 aa)
  ATP + H2O + 4 H(+)(in) = ADP + phosphate + 5 H(+)(out)
- AtpF, FoF1-type ATP synthase, membrane subunit b or b' (COG0711; EC 7.1.2.2): ZOBGAL_RS08440 (WP_013993140.1, 166 aa), ZOBGAL_RS18255 (WP_013995205.1, 248 aa)
  ATP + H2O + 4 H(+)(in) = ADP + phosphate + 5 H(+)(out)
- AtpE, FoF1-type ATP synthase, membrane subunit c/Archaeal/vacuolar-type H+-ATPase, subunit K (COG0636; EC 7.1.2.2): ZOBGAL_RS18250 (WP_013995204.1, 89 aa)
  ATP + H2O + 4 H(+)(in) = ADP + phosphate + 5 H(+)(out)
- AtpR, Na+-translocating membrane ATPase (N-ATPase) assembly subunit AtpR (COG5757; EC 7.1.2.2): ZOBGAL_RS18240 (WP_046287585.1, 100 aa)
  ATP + H2O + 4 H(+)(in) = ADP + phosphate + 5 H(+)(out)
Not found in this genome: AtpI (COG3312), AtpZ (COG5336), Atp1 (COG5756)

Pathway or system: FoF1-type ATP synthase.
